One subsystem of AGORA2 Paludibacter jiangxiensis NM7, a genome-scale metabolic model of Paludibacter jiangxiensis NM7, version 2.01: 21 reactions and 19 genes.
Reactions are grouped by the subsystem they have in other AGORA2 strains.

reaction | equation | compartment | EC | gene rule | PMID
4-amino-4-deoxychorismate synthase | chorismate + L-glutamine -> 4-amino-4-deoxychorismate + L-glutamate | cytoplasm | 2.6.1.85 | PJIAN_RS14480 or PJIAN_RS14480 or PJIAN_RS06540 or PJIAN_RS11765 | -
4-aminobenzoate synthase | 4-amino-4-deoxychorismate -> 4-Aminobenzoate + H+ + Pyruvate | cytoplasm | 4.1.3.38 | PJIAN_RS11770 | -
dihydropteroate synthase | 2-Amino-4-hydroxy-6-hydroxymethyl-7,8-dihydropteridine + 4-Aminobenzoate -> Dihydropteroate + H2O | cytoplasm | 2.5.1.15 | PJIAN_RS00200 | -
dihydrofolate synthase | ATP + Dihydropteroate + L-glutamate -> ADP + 7,8-Dihydrofolate + H+ + phosphate | cytoplasm | 6.3.2.12 | PJIAN_RS01745 and PJIAN_RS01745 | -
dihydrofolate reductase | 7,8-Dihydrofolate + NADP+ <-> Folate + NADPH | cytoplasm | 1.5.1.3 | PJIAN_RS12255 | -
Dihydrofolate Reductase | 7,8-Dihydrofolate + H+ + NADPH <-> NADP+ + 5,6,7,8-Tetrahydrofolate | cytoplasm | 1.5.1.3 | PJIAN_RS12255 | -
TetrahydrofolateL-glutamate gamma-ligase (ADP-forming) | ATP + L-glutamate + 5,6,7,8-Tetrahydrofolate -> ADP + H+ + phosphate + Tetrahydrofolyl-[Glu](2) | cytoplasm | 6.3.2.17 | PJIAN_RS01745 and PJIAN_RS01745 | -
dihydropteroate synthase | 2-Amino-4-hydroxy-6-hydroxymethyl-7,8-dihydropteridine diphosphate + 4-Aminobenzoate -> Dihydropteroate + Diphosphate | cytoplasm | 2.5.1.15 | PJIAN_RS00200 | -
Folylpolyglutamate Synthetase (10Fthf) | 10-Formyltetrahydrofolate + ATP + 4 L-glutamate -> 10-formyltetrahydrofolate-[Glu](5) + ADP + 3 H2O + H+ + phosphate | cytoplasm | 6.3.2.17 | PJIAN_RS01745 and PJIAN_RS01745 | -
alkaline phosphatase (Dihydroneopterin) | 7,8-dihydroneopterin 3-triphosphate(4-) + 3 H2O -> Dihydroneopterin + 2 H+ + 3 phosphate | cytoplasm | 3.1.3.1 | PJIAN_RS03490 or PJIAN_RS13645 or PJIAN_RS12935 or PJIAN_RS14000 | -
dihydroneopterin aldolase | Dihydroneopterin -> 2-Amino-4-hydroxy-6-hydroxymethyl-7,8-dihydropteridine + glycolaldehyde | cytoplasm | 4.1.2.25 | PJIAN_RS02035 | -
2-amino-4-hydroxy-6-hydroxymethyldihydropteridine diphosphokinase | 2-Amino-4-hydroxy-6-hydroxymethyl-7,8-dihydropteridine + ATP -> 2-Amino-4-hydroxy-6-hydroxymethyl-7,8-dihydropteridine diphosphate + AMP + H+ | cytoplasm | 2.7.6.3 | PJIAN_RS08855 | -
5-Formethyltetrahydrofolate Cyclo-Ligase | 5-formyltetrahydrofolate(2-) + ATP -> ADP + 5,10-Methenyltetrahydrofolate + phosphate | cytoplasm | 6.3.3.2 | PJIAN_RS08350 | -
Methenyltetrahydrofolate Cyclohydrolase | H2O + 5,10-Methenyltetrahydrofolate <-> 10-Formyltetrahydrofolate + H+ | cytoplasm | 3.5.4.9 | (PJIAN_RS14385 or PJIAN_RS03670) and (PJIAN_RS03670 or PJIAN_RS14385) | -
formyltetrahydrofolate deformylase | 10-Formyltetrahydrofolate + H2O -> Formate + H+ + 5,6,7,8-Tetrahydrofolate | cytoplasm | 3.5.1.10 | PJIAN_RS05170 | -
Methylenetetrahydrofolate Dehydrogenase (NADP) | 5,10-Methylenetetrahydrofolate + NADP+ <-> 5,10-Methenyltetrahydrofolate + NADPH | cytoplasm | 1.5.1.5 | (PJIAN_RS14385 or PJIAN_RS03670) and (PJIAN_RS14385 or PJIAN_RS03670) | -
methylenetetrahydrofolate reductase NADPH2 | 5-Methyltetrahydrofolate + NADP+ <-> 2 H+ + 5,10-Methylenetetrahydrofolate + NADPH | cytoplasm | 1.5.1.20 | PJIAN_RS10970 | -
GTP 7, 8-8, 9-Dihydrolase | GTP + H2O -> Formamidopyrimidine nucleoside triphosphate | cytoplasm | 3.5.4.16 | PJIAN_RS02895 | -
Formamidopyrimidine Nucleoside Triphosphate 7, 8-8, 9-Dihydrolase | Formamidopyrimidine nucleoside triphosphate + H2O -> 2,5-Diaminopyrimidine nucleoside triphosphate + Formate + H+ | cytoplasm | 3.5.4.16 | PJIAN_RS02895 | -
GTP 7, 8-8, 9-Dihydrolase | 2,5-Diaminopyrimidine nucleoside triphosphate -> 2,5-Diamino-6-(5-triphosphoryl-3,4-trihydroxy-2-oxopentyl)- amino-4-oxopyrimidine | cytoplasm | 3.5.4.16 | PJIAN_RS02895 | -
2-Amino-4-Hydroxy-6- (Erythro-1, 2, 3-Trihydroxypropyl) Dihydropteridine Triphosphate 7, 8-8, 9-Dihydrolase | 7,8-dihydroneopterin 3-triphosphate(4-) + H2O -> 2,5-Diamino-6-(5-triphosphoryl-3,4-trihydroxy-2-oxopentyl)- amino-4-oxopyrimidine | cytoplasm | 3.5.4.16 | PJIAN_RS02895 | -

Subsystem: Folate metabolism